L-homocysteine biosynthesis in Actinacidiphila rubida

Class: Amino-acid biosynthesis. Proteins placed by automatic annotation (unreviewed entries).

Sub-pathway: L-homocysteine from S-adenosyl-L-homocysteine
Step 1 of 1: adenosylhomocysteinase (EC 3.13.2.1). Genes: ahcY (SAMN05216267_103287, A0A1H8R4K7)
  S-adenosyl-L-homocysteine + H2O = L-homocysteine + adenosine [RHEA:21708]
